Clusters of the STRING functional association network
Organism: Ornithorhynchus anatinus

RNA polymerase II preinitiation complex assembly: TAF5, F7B1I0_ORNAN, TAF4, TAF12, TAF2, F7GDN4_ORNAN, F7AQQ0_ORNAN, TAF11, TAF8, TAF3, TAF9B
Mixed, incl. SLIK (SAGA-like) complex, and protein-DNA complex remodeling: TAF12, TAF2, F7AQQ0_ORNAN, TAF11, TAF8, TAF9B
mRNA cap methyltransferase complex, and mRNA capping: RNGTT, F6ZZW7_ORNAN, RNMT, K7ED83_ORNAN, K7EI91_ORNAN
Mediator complex, and Lysosphingolipid and LPA receptors: MED31, MED18, MED10, PLPPR2, MED13, F6YMU1_ORNAN, MED7, MED6, ACSF3, MED22, MED15, MED8, F6XNV8_ORNAN, MED15-2, MED16, F7EDN4_ORNAN, CCNC, CDK8, MED16-2, PLPPR3, CDK19, F6TRR2_ORNAN, MED23, F6U7G7_ORNAN, F7D5E1_ORNAN, MED14, MED12, F7A137_ORNAN, MED26, MED19, MED21, PLPPR4, F7EQ17_ORNAN, MED27, F6VCW0_ORNAN, MED20, MED4, F6WMV6_ORNAN, MED12L, F6Y9I1_ORNAN, F7FDI2_ORNAN, K7E6K0_ORNAN, PLPPR5, K7E7W8_ORNAN, MED15-3, K7E7Y7_ORNAN, PLPPR1, MED15-4, K7ECR9_ORNAN, MED13L, MED17, K7EF45_ORNAN, ENSOANP00000032586, MED24, K7EHD8_ORNAN, K7EI46_ORNAN
Mediator complex: MED31, MED18, MED10, MED13, F6YMU1_ORNAN, MED7, MED6, ACSF3, MED22, MED15, MED8, F6XNV8_ORNAN, MED15-2, MED16, CCNC, CDK8, MED16-2, PLPPR3, CDK19, F6TRR2_ORNAN, MED23, MED14, MED12, F7A137_ORNAN, MED26, MED19, MED21, PLPPR4, F7EQ17_ORNAN, MED27, MED20, MED4, MED12L, F6Y9I1_ORNAN, F7FDI2_ORNAN, K7E6K0_ORNAN, K7E7W8_ORNAN, MED15-3, K7E7Y7_ORNAN, MED15-4, K7ECR9_ORNAN, MED13L, MED17, K7EF45_ORNAN, ENSOANP00000032586, MED24, K7EHD8_ORNAN
Mediator complex: MED31, MED18, MED10, MED13, F6YMU1_ORNAN, MED7, MED6, MED22, MED15, MED8, F6XNV8_ORNAN, MED15-2, CCNC, CDK8, MED16-2, PLPPR3, CDK19, F6TRR2_ORNAN, MED23, MED14, MED12, F7A137_ORNAN, MED26, MED19, MED21, PLPPR4, F7EQ17_ORNAN, MED27, MED20, MED4, MED12L, F6Y9I1_ORNAN, F7FDI2_ORNAN, K7E6K0_ORNAN, MED15-3, K7E7Y7_ORNAN, MED15-4, MED13L, MED17, K7EF45_ORNAN, ENSOANP00000032586, MED24
Mediator complex: MED31, MED18, MED10, MED13, MED7, MED6, MED22, MED15, MED8, F6XNV8_ORNAN, MED15-2, CCNC, CDK8, MED16-2, CDK19, F6TRR2_ORNAN, MED23, MED14, MED12, MED26, MED19, MED21, F7EQ17_ORNAN, MED27, MED20, MED4, MED12L, F7FDI2_ORNAN, MED15-3, MED15-4, MED13L, MED17, ENSOANP00000032586, MED24
Core mediator complex: MED31, MED18, MED10, MED7, MED6, MED22, MED15, MED8, F6XNV8_ORNAN, MED15-2, CCNC, CDK8, MED16-2, F6TRR2_ORNAN, MED23, MED26, MED19, MED21, F7EQ17_ORNAN, MED20, MED15-3, ENSOANP00000032586
Core mediator complex: MED31, MED18, MED10, MED7, MED6, MED22, MED8, F6XNV8_ORNAN, MED16-2, F6TRR2_ORNAN, MED23, MED26, MED19, MED21, F7EQ17_ORNAN, MED20, ENSOANP00000032586
Core mediator complex: MED31, MED18, MED10, MED7, MED6, MED22, MED16-2, F6TRR2_ORNAN, MED23, MED26, MED21, F7EQ17_ORNAN
Core mediator complex: MED31, MED18, MED10, MED7, MED6, MED22
Mediator complex subunit 13 N-terminal, and Core mediator complex: MED13, MED14, MED27, MED4, MED17
Mixed, incl. Eukaryotic Mediator 12 subunit domain, and Eukaryotic Mediator 12 catenin-binding domain: F7A137_ORNAN, F6Y9I1_ORNAN, K7E6K0_ORNAN, K7E7Y7_ORNAN, K7EF45_ORNAN
Preribosome, large subunit precursor, and Ribosomal large subunit biogenesis: PA2G4, GNL3L, EBNA1BP2, GNL2, MAK16, NOC3L, CEBPZ, NOL12, F6XQW4_ORNAN, GTPBP4, RRP1B, F6Q875_ORNAN, PPAN, F7EHT4_ORNAN, F7CHW8_ORNAN, RRP15, RPF1, NIP7, WDR12, F6Z9B2_ORNAN, ZNF593, RRS1, EIF6, F7BQD3_ORNAN, F6ZCM8_ORNAN, GNL3, PUM3, DDX55, MRTO4, NSA2, F6VX87_ORNAN, KCTD19, F7GDS6_ORNAN, PES1, F7EB46_ORNAN, BRIX1, F6SGA5_ORNAN, K7E6K4_ORNAN, K7E729_ORNAN, K7E7E9_ORNAN, WDR74, NOC2L, K7EA78_ORNAN, RPF2, K7EAV3_ORNAN, K7EBG2_ORNAN, K7EES6_ORNAN, K7EET2_ORNAN, K7EF31_ORNAN, RSL24D1, K7EGR1_ORNAN
Aromatase activity, and Cytochrome P450, conserved site: F7EDN4_ORNAN, F6U7G7_ORNAN, F7D5E1_ORNAN, F6VCW0_ORNAN, K7EI46_ORNAN
Transcription elongation factor complex, and Regulation of histone H3-K36 trimethylation: SUPT6H, F6YUG3_ORNAN, CCNQ, ELL2, CCNT2, F7B498_ORNAN, F6V4A8_ORNAN, CDC73, LEO1, F6Z942_ORNAN, ELOA, CCNT1, F6WWB3_ORNAN, NELFA, IWS1, EAF1, F7EA58_ORNAN, AFF4, SUPT5H, CDK9, NELFCD, LARP7, CCNK, CINP, F6SUE3_ORNAN, F7AKT4_ORNAN, NELFE, NELFB, MLLT3, CDK20, SRBD1, SUPT16H, SSRP1, F6S2B5_ORNAN, ELOF1, RTF1, F6TWP7_ORNAN, F7DYP2_ORNAN, AFF1, F6PFT2_ORNAN, F6Y0T7_ORNAN, F6PGU1_ORNAN, F6RZ61_ORNAN, CDK12, K7E8Z0_ORNAN, K7E9M3_ORNAN, K7EA02_ORNAN, K7EBC2_ORNAN, CDK13, K7ED78_ORNAN, ELL, K7EE26_ORNAN, K7EF22_ORNAN, IWS1-2, K7EGB2_ORNAN, K7EHT5_ORNAN
Mixed, incl. Preribosome, large subunit precursor, and GTP binding domain: PA2G4, GNL3L, EBNA1BP2, GNL2, MAK16, NOC3L, CEBPZ, F6XQW4_ORNAN, GTPBP4, RRP1B, F6Q875_ORNAN, PPAN, F7EHT4_ORNAN, F7CHW8_ORNAN, RRP15, RPF1, NIP7, WDR12, F6Z9B2_ORNAN, ZNF593, RRS1, EIF6, F7BQD3_ORNAN, F6ZCM8_ORNAN, GNL3, PUM3, MRTO4, NSA2, F6VX87_ORNAN, PES1, BRIX1, F6SGA5_ORNAN, K7E729_ORNAN, K7E7E9_ORNAN, WDR74, NOC2L, K7EA78_ORNAN, RPF2, K7EAV3_ORNAN, K7EBG2_ORNAN, K7EET2_ORNAN, K7EF31_ORNAN, RSL24D1, K7EGR1_ORNAN
Transcription elongation from RNA polymerase II promoter, and Regulation of histone H3-K36 trimethylation: SUPT6H, F6YUG3_ORNAN, F6V4A8_ORNAN, CDC73, LEO1, ELOA, IWS1, SUPT5H, CINP, SUPT16H, SSRP1, F6S2B5_ORNAN, ELOF1, RTF1, F7DYP2_ORNAN, F6PFT2_ORNAN, F6RZ61_ORNAN, K7E9M3_ORNAN, K7EA02_ORNAN, K7EBC2_ORNAN, K7ED78_ORNAN, K7EE26_ORNAN, K7EF22_ORNAN, IWS1-2, K7EGB2_ORNAN
Cdc73/Paf1 complex, and Regulation of mRNA export from nucleus: SUPT6H, F6YUG3_ORNAN, F6V4A8_ORNAN, CDC73, LEO1, SUPT5H, SUPT16H, SSRP1, F6S2B5_ORNAN, RTF1, F7DYP2_ORNAN, F6PFT2_ORNAN, F6RZ61_ORNAN, K7E9M3_ORNAN, K7EBC2_ORNAN, K7ED78_ORNAN, K7EE26_ORNAN, K7EF22_ORNAN, IWS1-2, K7EGB2_ORNAN
Cdc73/Paf1 complex, and FACT complex: F6YUG3_ORNAN, F6V4A8_ORNAN, CDC73, LEO1, SUPT5H, SUPT16H, SSRP1, RTF1, K7ED78_ORNAN, K7EE26_ORNAN, K7EF22_ORNAN
Mixed, incl. Preribosome, large subunit precursor, and GTP-binding protein, orthogonal bundle domain superfamily: PA2G4, GNL3L, EBNA1BP2, GNL2, MAK16, NOC3L, CEBPZ, F6XQW4_ORNAN, GTPBP4, F6Q875_ORNAN, F7EHT4_ORNAN, F7CHW8_ORNAN, NIP7, WDR12, ZNF593, RRS1, EIF6, F7BQD3_ORNAN, F6ZCM8_ORNAN, GNL3, PUM3, MRTO4, NSA2, F6VX87_ORNAN, PES1, BRIX1, F6SGA5_ORNAN, K7E729_ORNAN, K7E7E9_ORNAN, WDR74, NOC2L, K7EA78_ORNAN, RPF2, K7EAV3_ORNAN, K7EBG2_ORNAN, K7EET2_ORNAN, RSL24D1, K7EGR1_ORNAN
Cdc73/Paf1 complex: F6V4A8_ORNAN, CDC73, LEO1, RTF1, K7ED78_ORNAN, K7EE26_ORNAN
Mixed, incl. Preribosome, large subunit precursor, and GTP-binding protein, orthogonal bundle domain superfamily: PA2G4, GNL3L, EBNA1BP2, GNL2, MAK16, F6XQW4_ORNAN, GTPBP4, F6Q875_ORNAN, F7EHT4_ORNAN, F7CHW8_ORNAN, NIP7, WDR12, ZNF593, RRS1, EIF6, F7BQD3_ORNAN, F6ZCM8_ORNAN, GNL3, MRTO4, NSA2, F6VX87_ORNAN, PES1, BRIX1, K7E7E9_ORNAN, WDR74, K7EA78_ORNAN, RPF2, K7EAV3_ORNAN, K7EBG2_ORNAN, K7EET2_ORNAN, RSL24D1, K7EGR1_ORNAN
Negative regulation of histone H3-K27 methylation: SUPT6H, F6PFT2_ORNAN, K7E9M3_ORNAN, K7EBC2_ORNAN, K7EGB2_ORNAN
Preribosome, large subunit precursor, and GTP-binding protein, orthogonal bundle domain superfamily: GNL3L, EBNA1BP2, MAK16, F6XQW4_ORNAN, F7CHW8_ORNAN, NIP7, WDR12, RRS1, F6ZCM8_ORNAN, GNL3, MRTO4, NSA2, F6VX87_ORNAN, BRIX1, WDR74, RPF2, K7EGR1_ORNAN
Transcription elongation factor complex: CCNQ, ELL2, CCNT2, F7B498_ORNAN, F6Z942_ORNAN, CCNT1, F6WWB3_ORNAN, NELFA, EAF1, F7EA58_ORNAN, AFF4, CDK9, NELFCD, LARP7, CCNK, F6SUE3_ORNAN, F7AKT4_ORNAN, NELFE, NELFB, MLLT3, CDK20, F6TWP7_ORNAN, AFF1, F6Y0T7_ORNAN, F6PGU1_ORNAN, CDK12, CDK13, ELL
Mixed, incl. Super elongation complex, and NELF complex: ELL2, CCNT2, F7B498_ORNAN, CCNT1, F6WWB3_ORNAN, NELFA, EAF1, AFF4, CDK9, NELFCD, LARP7, F6SUE3_ORNAN, F7AKT4_ORNAN, NELFE, NELFB, MLLT3, F6TWP7_ORNAN, AFF1, F6Y0T7_ORNAN, ELL
Super elongation complex, and RNA polymerase II elongation factor ELL, N-terminal: ELL2, CCNT2, F7B498_ORNAN, EAF1, AFF4, F6SUE3_ORNAN, MLLT3, F6TWP7_ORNAN, AFF1, F6Y0T7_ORNAN, ELL
Super elongation complex, and RNA polymerase II elongation factor ELL, N-terminal: ELL2, CCNT2, EAF1, AFF4, F6SUE3_ORNAN, AFF1
NELF complex: NELFA, NELFCD, F7AKT4_ORNAN, NELFE, NELFB
cyclin/CDK positive transcription elongation factor complex: F6Z942_ORNAN, F7EA58_ORNAN, CCNK, F6PGU1_ORNAN, CDK13
Preribosome, large subunit precursor, and NOGCT (NUC087) domain: EBNA1BP2, MAK16, F6XQW4_ORNAN, F7CHW8_ORNAN, NIP7, WDR12, RRS1, F6ZCM8_ORNAN, MRTO4, F6VX87_ORNAN, WDR74, RPF2
RNA Polymerase III Transcription Initiation, and RNA polymerase I complex: RRN3, F6YVD5_ORNAN, F7G3V4_ORNAN, POLR3F, F7EJT8_ORNAN, POLR1C, POLR3E, GTF3C1, POLR1B, POU2F1, F6T2Y5_ORNAN, F6SZM1_ORNAN, POLR3H, F7FHG7_ORNAN, GTF3C4, POLR3B, ZNF143, F7C255_ORNAN, POLR3A, POU2F3, F7CAP4_ORNAN, F7ETV7_ORNAN, GTF3A, SNAPC1, POU2F2, F6Z410_ORNAN, BRF2, SNAPC3, TCEANC2, POLR3D, POLR3G, BRF1, F7F7V3_ORNAN, GTF3C2, TBP, F7E639_ORNAN, POLR3K, MAF1, TCEA3, GTF3C5, POLR1A, F7EB14_ORNAN, POLR1E, F6ZHX7_ORNAN, F6ZES0_ORNAN, TBPL2, K7E6Z2_ORNAN, K7EAM5_ORNAN, SNAPC4, GTF3C3, K7ECW8_ORNAN, K7ECW9_ORNAN, BDP1, K7EDQ7_ORNAN, K7EEF3_ORNAN, K7EEK1_ORNAN, POLR3GL
RNA Polymerase III Transcription Initiation From Type 1 Promoter, and RNA polymerase I complex: RRN3, F6YVD5_ORNAN, F7G3V4_ORNAN, POLR3F, F7EJT8_ORNAN, POLR1C, POLR3E, GTF3C1, POLR1B, F6T2Y5_ORNAN, F6SZM1_ORNAN, POLR3H, F7FHG7_ORNAN, GTF3C4, POLR3B, POLR3A, F7CAP4_ORNAN, F7ETV7_ORNAN, GTF3A, F6Z410_ORNAN, BRF2, TCEANC2, POLR3D, POLR3G, BRF1, F7F7V3_ORNAN, GTF3C2, TBP, F7E639_ORNAN, POLR3K, MAF1, TCEA3, GTF3C5, POLR1A, F7EB14_ORNAN, POLR1E, F6ZES0_ORNAN, TBPL2, K7E6Z2_ORNAN, K7EAM5_ORNAN, GTF3C3, K7ECW8_ORNAN, BDP1, K7EDQ7_ORNAN, K7EEF3_ORNAN, K7EEK1_ORNAN, POLR3GL
RNA Polymerase III Transcription Initiation From Type 3 Promoter, and RNA polymerase I complex: RRN3, F6YVD5_ORNAN, F7G3V4_ORNAN, POLR3F, F7EJT8_ORNAN, POLR1C, POLR3E, POLR1B, F6T2Y5_ORNAN, POLR3H, F7FHG7_ORNAN, POLR3B, POLR3A, F7CAP4_ORNAN, F7ETV7_ORNAN, F6Z410_ORNAN, BRF2, TCEANC2, POLR3D, POLR3G, BRF1, F7F7V3_ORNAN, TBP, POLR3K, TCEA3, POLR1A, POLR1E, F6ZES0_ORNAN, TBPL2, K7ECW8_ORNAN, BDP1, K7EDQ7_ORNAN, K7EEF3_ORNAN, POLR3GL
RNA polymerase III complex, and Transcription factor TFIID (or TATA-binding protein, TBP): F7G3V4_ORNAN, POLR3F, POLR3E, POLR3H, POLR3B, POLR3A, F7ETV7_ORNAN, POLR3D, POLR3G, BRF1, TBP, POLR3K, TBPL2, K7ECW8_ORNAN, BDP1, POLR3GL
RNA polymerase III complex: F7G3V4_ORNAN, POLR3F, POLR3E, POLR3H, POLR3B, POLR3A, F7ETV7_ORNAN, POLR3D, POLR3G, POLR3K
DNA-directed RNA polymerase, and RNA polymerase III complex: POLR3F, POLR3E, POLR3B, POLR3A, POLR3D
Mixed, incl. PUA domain, and Ribosomal protein L1-like: EBNA1BP2, F7CHW8_ORNAN, NIP7, MRTO4, F6VX87_ORNAN
RNA polymerase I complex: RRN3, POLR1C, POLR1B, F7FHG7_ORNAN, F7CAP4_ORNAN, F6Z410_ORNAN, F7F7V3_ORNAN, POLR1E, F6ZES0_ORNAN, K7EDQ7_ORNAN
